Phospholipid metabolism in Lactobacillus iners DSM 13335

Class: Lipid metabolism. Proteins placed by automatic annotation (unreviewed entries).

Member: acyl phosphate:glycerol-3-phosphate acyltransferase (EC 2.3.1.275). Genes: plsY (HMPREF0520_0147, C8PAM7), plsY (HMPREF0520_0741, C8PCC1)
  an acyl phosphate + sn-glycerol 3-phosphate = a 1-acyl-sn-glycero-3-phosphate + phosphate [RHEA:34075]
Member: phosphate acyltransferase (EC 2.3.1.274). Genes: plsX (HMPREF0520_1036, C8PD66)
  a fatty acyl-[ACP] + phosphate = an acyl phosphate + holo-[ACP] [RHEA:42292]
